One subsystem of EMBL GEMs Clostridium fallax DSM 2631, a genome-scale metabolic model of Clostridium fallax DSM 2631: 8 reactions and 11 genes.
The model file names no subsystems; reactions are grouped by the subsystem or pathway that their identifiers have in BiGG, VMH, KEGG or MetaCyc, so a group may be only a fragment of its pathway.

1. Glucose 6 phosphate isomerase, EC 5.3.1.9
   D-Glucose 6-phosphate ⇌ Beta D glucose 6 phosphate  (cytosol)
   Genes: WP_072897598.1

2. Ribose-5-phosphate isomerase, EC 5.3.1.6
   Alpha-D-Ribose 5-phosphate ⇌ D-Ribulose 5-phosphate  (cytosol)
   Genes: WP_072895812.1

3. Ribulose 5-phosphate 3-epimerase, EC 5.1.3.1
   D-Ribulose 5-phosphate ⇌ D-Xylulose 5-phosphate  (cytosol)
   Genes: WP_072893833.1

4. Transketolase, EC 2.2.1.1
   Alpha-D-Ribose 5-phosphate + D-Xylulose 5-phosphate ⇌ Glyceraldehyde 3-phosphate + Sedoheptulose 7-phosphate  (cytosol)
   Genes: (WP_072894748.1 and WP_072894751.1) or (WP_072897184.1 and WP_072897186.1)

5. Transaldolase, EC 2.2.1.2
   Glyceraldehyde 3-phosphate + Sedoheptulose 7-phosphate ⇌ D-Erythrose 4-phosphate + D-Fructose 6-phosphate  (cytosol)
   Genes: WP_072892181.1 or WP_072892857.1

6. Sedoheptulose 1,7-bisphosphate D-glyceraldehyde-3-phosphate-lyase, EC 4.1.2.13
   Sedoheptulose 1,7-bisphosphate ⇌ Dihydroxyacetone phosphate + D-Erythrose 4-phosphate  (cytosol)

7. Transketolase, EC 2.2.1.1
   D-Erythrose 4-phosphate + D-Xylulose 5-phosphate ⇌ D-Fructose 6-phosphate + Glyceraldehyde 3-phosphate  (cytosol)
   Genes: (WP_072894748.1 and WP_072894751.1) or (WP_072897184.1 and WP_072897186.1)

8. Phosphofructokinase (s7p), EC 2.7.1.11
   ATP + Sedoheptulose 7-phosphate → ADP + H+ + Sedoheptulose 1,7-bisphosphate  (cytosol)
   Genes: WP_072894693.1 or WP_072894951.1

Genes: WP_072897598.1, WP_072894693.1, WP_072894951.1, WP_072893833.1, WP_072895812.1, WP_072892181.1, WP_072892857.1, WP_072894748.1, WP_072894751.1, WP_072897184.1, WP_072897186.1

Subsystem: Pentose phosphate pathway